Organism: Microbacterium radiodurans. Proteins placed by automatic annotation (unreviewed entries).

Member: glucose-1-phosphate adenylyltransferase (EC 2.7.7.27). Genes: glgC (F6B42_09080, A0A5J5IRP0)
  alpha-D-glucose 1-phosphate + ATP + H(+) = ADP-alpha-D-glucose + diphosphate [RHEA:12120]
Member: maltokinase (EC 2.7.1.175). Genes: F6B42_00765 (A0A5J5IV57)
  D-maltose + ATP = alpha-maltose 1-phosphate + ADP + H(+) [RHEA:31915]
Other members. Genes: glgB (F6B42_07765, A0A5J5IQI8)

Pathway: glycogen biosynthesis (glycan biosynthesis) in Microbacterium radiodurans.
